Fatty acid biosynthesis in Helicobacter apodemus

Class: Lipid metabolism. Proteins placed by automatic annotation (unreviewed entries).

Member: beta-ketoacyl-[acyl-carrier-protein] synthase III (EC 2.3.1.180). Genes: fabH (LS72_001250, A0A4U8UGQ3)
  malonyl-[ACP] + acetyl-CoA + H(+) = 3-oxobutanoyl-[ACP] + CO2 + CoA [RHEA:12080]
Member: 3-oxoacyl-[acyl-carrier-protein] reductase (EC 1.1.1.100). Genes: fabG (LS72_003160, A0A4U8UF93)
  a (3R)-hydroxyacyl-[ACP] + NADP(+) = a 3-oxoacyl-[ACP] + NADPH + H(+) [RHEA:17397]
Member: beta-ketoacyl-[acyl-carrier-protein] synthase I (EC 2.3.1.41); beta-ketoacyl-[acyl-carrier-protein] synthase II (EC 2.3.1.179). Genes: LS72_003170 (A0A4U8UFS3)
  a fatty acyl-[ACP] + malonyl-[ACP] + H(+) = a 3-oxoacyl-[ACP] + holo-[ACP] + CO2 [RHEA:22836]
  (9Z)-hexadecenoyl-[ACP] + malonyl-[ACP] + H(+) = 3-oxo-(11Z)-octadecenoyl-[ACP] + holo-[ACP] + CO2 [RHEA:55040]
Other members. Genes: acpP (LS72_003165, A0A099U883), accB (LS72_005660, A0A4U8UFC6)
